One subsystem of 2529381.3 (emmamglass/ProbioticsAndWomensHealth), a genome-scale metabolic model of Enterobacter wuhouensis: 3 reactions and 10 genes.
The model file names no subsystems; reactions are grouped by the subsystem or pathway that their identifiers have in BiGG, VMH, KEGG or MetaCyc, so a group may be only a fragment of its pathway.
The model names genes by KEGG entries, such as pcay:FRD00_07775. These are probably homologs, not this organism's own genes.

1. Sulfatide sulfohydrolase, EC 3.1.6.1, 3.1.6.8
   Sulfatide + H2O ⇌ Cerebroside + Sulfate + H+  (cytosol)
   Genes: pcay:FRD00_07775 or bfa:Bfae_28180 or vir:X953_15095 or brz:CFK38_00615

2. Digalactosylceramide galactohydrolase, EC 3.2.1.22
   Digalactosylceramide + H2O ⇌ beta D-Galactose + Cerebroside  (cytosol)
   Genes: ecly:LI62_24470 or ppsc:EHS13_22105

3. R06099, EC 3.2.1.23
   LacCer + H2O ⇌ Glucocerebroside + alpha-D-Galactose  (cytosol)
   Genes: pmw:B2K_29645 or lrs:PX52LOC_03356 or kpnk:BN49_2708 or enl:A3UG_05220

Genes: pcay:FRD00_07775, bfa:Bfae_28180, vir:X953_15095, brz:CFK38_00615, ecly:LI62_24470, ppsc:EHS13_22105, pmw:B2K_29645, lrs:PX52LOC_03356, kpnk:BN49_2708, enl:A3UG_05220

Subsystem: Sphingolipid metabolism